Pyruvate metabolism - Candidatus Ishikawaella capsulata
KEGG pathway icp00620
Organism: Candidatus Ishikawaella capsulata (Prokaryotes > Bacteria > Enterobacteria > Ishikawella)
The steps and any description are KEGG's general ones. This genome's genes are matched to them by orthology.
Class: Metabolism > Carbohydrate metabolism

[Pyruvate oxidation, pyruvate => acetyl-CoA (module M00307, complete in this genome)]
1) Pyruvate + Thiamin diphosphate => 2-(alpha-Hydroxyethyl)thiamine diphosphate. Pyruvate + Thiamin diphosphate <=> 2-(alpha-Hydroxyethyl)thiamine diphosphate + CO2 (R00014, EC 1.2.4.1). Catalysed by pyruvate dehydrogenase E1 component: aceE (ICMP_386).
2) 2-(alpha-Hydroxyethyl)thiamine diphosphate + Enzyme N6-(lipoyl)lysine <=> [Dihydrolipoyllysine-residue acetyltransferase] S-acetyldihydrolipoyllysine + Thiamin diphosphate (R03270, EC 1.2.4.1). Catalysed by pyruvate dehydrogenase E1 component: aceE.
3) [Dihydrolipoyllysine-residue acetyltransferase] S-acetyldihydrolipoyllysine <=> Acetyl-CoA + Enzyme N6-(dihydrolipoyl)lysine. Acetyl-CoA + Enzyme N6-(dihydrolipoyl)lysine <=> CoA + [Dihydrolipoyllysine-residue acetyltransferase] S-acetyldihydrolipoyllysine (R02569, EC 2.3.1.12). Catalysed by pyruvate dehydrogenase E2 component (dihydrolipoyllysine-residue acetyltransferase): aceF (ICMP_385).
* Alternative to steps 1-3: Pyruvate => Acetyl-CoA. Pyruvate + CoA + NAD+ <=> Acetyl-CoA + CO2 + NADH + H+ (R00209, EC 1.2.1.104). Catalysed by pyruvate dehydrogenase E1 component: aceE; dihydrolipoyl dehydrogenase: lpd (ICMP_384); pyruvate dehydrogenase E2 component (dihydrolipoyllysine-residue acetyltransferase): aceF.
4) Enzyme N6-(dihydrolipoyl)lysine <=> Enzyme N6-(lipoyl)lysine. Enzyme N6-(dihydrolipoyl)lysine + NAD+ <=> Enzyme N6-(lipoyl)lysine + NADH + H+ (R07618, EC 1.8.1.4). Catalysed by dihydrolipoyl dehydrogenase: lpd.

[Phosphate acetyltransferase-acetate kinase pathway, acetyl-CoA => acetate (module M00579, complete in this genome)]
1) Acetyl-CoA <=> Acetyl phosphate. Acetyl-CoA + Orthophosphate <=> CoA + Acetyl phosphate (R00230, EC 2.3.1.8). Catalysed by phosphate acetyltransferase: pta (ICMP_046).
2) Acetyl phosphate <=> Acetate. ATP + Acetate <=> ADP + Acetyl phosphate (R00315, EC 2.7.2.1). Catalysed by acetate kinase: ackA (ICMP_047).

[Further reactions]
* Oxaloacetate <=> (S)-Malate. (S)-Malate + NAD+ <=> Oxaloacetate + NADH + H+ (R00342, EC 1.1.1.37). Catalysed by malate dehydrogenase: mdh (ICMP_184).
* Phosphoenolpyruvate => Pyruvate. ATP + Pyruvate <=> ADP + Phosphoenolpyruvate (R00200, EC 2.7.1.40). Catalysed by pyruvate kinase: pykF (ICMP_442).
* (S)-Malate <=> Pyruvate. (S)-Malate + NAD+ <=> Pyruvate + CO2 + NADH + H+ (R00214, EC 1.1.1.38). Catalysed by malate dehydrogenase (oxaloacetate-decarboxylating): sfcA (ICMP_605).
* Acetyl-CoA => Malonyl-CoA. ATP + Acetyl-CoA + HCO3- <=> ADP + Orthophosphate + Malonyl-CoA (R00742, EC 6.4.1.2). Catalysed by acetyl-CoA carboxylase, biotin carboxylase subunit: accC (ICMP_191); acetyl-CoA carboxylase carboxyl transferase subunit alpha: accA (ICMP_194); acetyl-CoA carboxylase carboxyl transferase subunit beta: accD (ICMP_042); acetyl-CoA carboxylase biotin carboxyl carrier protein: accB (ICMP_190).
* Acetyl-CoA => alpha-Isopropylmalate. alpha-Isopropylmalate + CoA <=> Acetyl-CoA + 3-Methyl-2-oxobutanoic acid + H2O (R01213, EC 2.3.3.13). Catalysed by 2-isopropylmalate synthase: leuA (ICMP_406).
* Phosphoenolpyruvate => Pyruvate. Nucleoside triphosphate + Pyruvate <=> NDP + Phosphoenolpyruvate (R02320, EC 2.7.1.40). Catalysed by pyruvate kinase: pykF.
* (S)-Malate <=> Fumarate. (S)-Malate <=> Fumarate + H2O (R01082, EC 4.2.1.2). Catalysed by fumarate hydratase, class II: fumC (ICMP_428).
* (R)-S-Lactoylglutathione => (R)-Lactate. (R)-S-Lactoylglutathione + H2O <=> Glutathione + (R)-Lactate (R01736, EC 3.1.2.6). Catalysed by hydroxyacylglutathione hydrolase: gloB (ICMP_520), ycbL (ICMP_592).

[Modules complete in this genome]
* Phosphate acetyltransferase-acetate kinase pathway, acetyl-CoA => acetate (M00579)
* Pyruvate oxidation, pyruvate => acetyl-CoA (M00307)
